One subsystem of Gut microbiome atlas model msp_0192, a genome-scale metabolic model of unclassified Oscillospiraceae (metagenomic species pangenome msp_0192): 52 reactions.
The model file names no subsystems; reactions are grouped by the subsystem or pathway that their identifiers have in BiGG, VMH, KEGG or MetaCyc, so a group may be only a fragment of its pathway.

reaction | equation | compartment | EC | gene rule | PMID
rxn00107 | ATP + 2'-Deoxy-5-hydroxymethylcytidine-5'-diphosphate ⇌ ADP + 2'-Deoxy-5-hydroxymethylcytidine-5'-triphosphate | cytosol | 2.7.4.6 | - | -
ATP:nucleoside-diphosphate phosphatransferase | ATP + UDP ⇌ ADP + UTP | cytosol | 2.7.4.6 | - | -
UTP:cytidine 5'-phosphotransferase | UTP + Cytidine → UDP + CMP | cytosol | 2.7.1.48 | - | -
UTP:ammonia ligase(ADP-forming) | ATP + NH3 + UTP ⇌ ADP + Phosphate + CTP + 2 H+ | cytosol | 6.3.4.2 | - | -
ATP:nucleoside-diphosphate phosphatransferase | ATP + CDP ⇌ ADP + CTP | cytosol | 2.7.4.6 | - | -
UTP:ammonia ligase(ADP-forming) | H2O + ATP + L-Glutamine + UTP → ADP + Phosphate + L-Glutamate + CTP + 2 H+ | cytosol | 6.3.4.2 | - | -
UTP:uridine 5'-phosphotransferase | UTP + Uridine → UDP + UMP | cytosol | 2.7.1.48 | - | -
ATP:nucleoside-phosphate phosphotransferase | ATP + UMP ⇌ ADP + UDP | cytosol | 2.7.4.4, 2.7.4.14, 2.7.4.22, 2.7.4.- | - | -
Uridine 5'-monophosphate phosphohydrolase | H2O + UMP → Phosphate + H+ + Uridine | cytosol | 3.1.3.5, 3.1.3.5 | - | -
ATP:uridine 5'-phosphotransferase | ATP + Uridine → ADP + UMP | cytosol | 2.7.1.48 | - | -
Orotidine-5'-phosphate carboxy-lyase | H+ + Orotidylic acid ⇌ CO2 + UMP | cytosol | 4.1.1.23 | - | -
GTP:uridine 5'-phosphotransferase | GTP + Uridine → GDP + UMP | cytosol | 2.7.1.48 | - | -
ITP:uridine 5'-phosphotransferase | ITP + Uridine → IDP + UMP | cytosol | 2.7.1.48 | - | -
Uridine:orthophosphate ribosyltransferase | Phosphate + H+ + Uridine ⇌ Uracil + Ribose 1-phosphate | cytosol | 2.4.2.2, 2.4.2.3 | - | -
UMP:pyrophosphate phosphoribosyltransferase | Uracil + PRPP → PPi + UMP | cytosol | 2.4.2.9 | - | -
Uracil hydro-lyase (adding D-ribose 5-phosphate) | Uracil + ribose-5-phosphate → H2O + Pseudouridine 5'-phosphate | cytosol | 4.2.1.70 | - | -
deoxyuridine:orthophosphate 2-deoxy-D-ribosyltransferase | Phosphate + H+ + Deoxyuridine ⇌ Uracil + deoxyribose-1-phosphate | cytosol | 2.4.2.1, 2.4.2.4, 2.4.2.23, 2.4.2.2 | - | -
Thymidine:orthophosphate deoxyribosyltransferase | Phosphate + H+ + Thymidine ⇌ Thymine + deoxyribose-1-phosphate | cytosol | 2.4.2.4 | - | -
Cytidine:orthophosphate alpha-D-ribosyltransferase | Phosphate + H+ + Cytidine ⇌ Cytosine + Ribose 1-phosphate | cytosol | 2.4.2.2 | - | -
Cytidine-5'-monophosphate phosphoribo(deoxyribo)hydrolase | H2O + CMP ⇌ ribose-5-phosphate + Cytosine | cytosol | 3.2.2.10 | - | -
dGTP:uridine 5'-phosphotransferase | dGTP + Uridine → UMP + dGDP | cytosol | 2.7.1.48 | - | -
dUTP:uridine 5'-phosphotransferase | Uridine + dUTP → UMP + dUDP | cytosol | 2.7.1.48 | - | -
ATP:dTMP phosphotransferase | ATP + dUMP ⇌ ADP + dUDP | cytosol | 2.7.4.4, 2.7.4.9 | - | -
ATP:nucleoside-diphosphate phosphatransferase | ATP + dUDP ⇌ ADP + dUTP | cytosol | 2.7.4.6 | - | -
dUTP nucleotidohydrolase | H2O + dUTP → PPi + dUMP | cytosol | 3.6.1.19, 3.6.1.23 | - | -
5'-nucleotidase (dUMP) | H2O + dUMP → Phosphate + H+ + Deoxyuridine | cytosol | 3.1.3.5, 3.1.3.5 | - | -
ATP:deoxyuridine 5'-phosphotransferase | ATP + Deoxyuridine → ADP + dUMP | cytosol | 2.7.1.21 | - | -
dUTP:cytidine 5'-phosphotransferase | dUTP + Cytidine → CMP + dUDP | cytosol | 2.7.1.48 | - | -
Ribonucleotide reductase: UTP | UTP + trdrd → H2O + dUTP + trdox | cytosol | 1.17.4.2 | - | -
Cytidine-5'-monophosphate phosphohydrolase | H2O + CMP → Phosphate + H+ + Cytidine | cytosol | 3.1.3.5, 3.1.3.5 | - | -
ATP:cytidine 5'-phosphotransferase | ATP + Cytidine → ADP + CMP | cytosol | 2.7.1.48 | - | -
GTP:cytidine 5'-phosphotransferase | GTP + Cytidine → GDP + CMP | cytosol | 2.7.1.48 | - | -
ITP:cytidine 5'-phosphotransferase | ITP + Cytidine → CMP + IDP | cytosol | 2.7.1.48 | - | -
Cytidine aminohydrolase | H2O + H+ + Cytidine → NH3 + Uridine | cytosol | 3.5.4.5 | - | -
dGTP:cytidine 5'-phosphotransferase | dGTP + Cytidine → CMP + dGDP | cytosol | 2.7.1.48 | - | -
ATP:CMP phosphotransferase | ATP + CMP ⇌ ADP + CDP | cytosol | 2.7.4.14 | - | -
Carbon-dioxide:L-glutamine amido-ligase (ADP-forming, | H2O + 2 ATP + L-Glutamine + H2CO3 → 2 ADP + Phosphate + L-Glutamate + H+ + Carbamoylphosphate | cytosol | 6.3.5.5 | - | -
ATP:dTMP phosphotransferase | ATP + dTMP ⇌ ADP + dTDP | cytosol | 2.7.4.12, 2.7.4.9 | - | -
5,6-Dihydrouracil amidohydrolase | H2O + Hydrouracil → H+ + 3-Ureidopropanoate | cytosol | 3.5.2.2 | - | -
N-Carbamoyl-beta-alanine amidohydrolase | H2O + 2 H+ + 3-Ureidopropanoate → CO2 + NH3 + beta-Alanine | cytosol | 3.5.1.6 | - | -
Deoxycytidine aminohydrolase | H2O + H+ + Deoxycytidine → NH3 + Deoxyuridine | cytosol | 3.5.4.14, 3.5.4.5 | - | -
5,6-Dihydrothymine amidohydrolase | H2O + Dihydrothymine → H+ + 3-Ureidoisobutyrate | cytosol | 3.5.2.2 | - | -
3-Ureidoisobutyrate amidohydrolase | H2O + 2 H+ + 3-Ureidoisobutyrate → CO2 + NH3 + 3-Aminoisobutanoate | cytosol | 3.5.1.6 | - | -
ATP:pseudouridine 5'-phosphotransferase | ATP + Pseudouridine → ADP + Pseudouridine 5'-phosphate | cytosol | 2.7.1.83 | - | -
2',3'-Cyclic UMP 3'-nucleotidohydrolase | H2O + 2',3'-Cyclic UMP → 3'-UMP | cytosol | 3.1.4.16 | - | -
Uridine 3'-monophosphate phosphohydrolase | H2O + 3'-UMP → Phosphate + H+ + Uridine | cytosol | 3.1.3.6 | - | -
2',3'-Cyclic CMP 3'-nucleotidohydrolase | H2O + 2',3'-Cyclic CMP → 3'-CMP | cytosol | 3.1.4.16 | - | -
Cytidine 3'-phosphate phosphohydrolase | H2O + 3'-CMP → Phosphate + H+ + Cytidine | cytosol | 3.1.3.6 | - | -
TRDR | NADP + trdrd → NADPH + H+ + trdox | cytosol | 1.6.4.5, 1.8.1.9 | - | -
(S)-Dihydroorotate:oxygen oxidoreductase | O2 + S-Dihydroorotate → H2O2 + Orotate | cytosol | 1.3.3.1, 1.3.99.11 | - | -
(S)-Dihydroorotate:(acceptor) oxidoreductase | NADH + H+ + Orotate → NAD + S-Dihydroorotate | cytosol | 1.3.1.14, 1.3.99.11, 1.3.3.2 | - | -
(S)-Dihydroorotate amidohydrolase | H2O + S-Dihydroorotate ⇌ H+ + N-Carbamoyl-L-aspartate | cytosol | 3.5.2.3 | - | -

Subsystem: Pyrimidine metabolism